Organism: Limosilactobacillus coleohominis 101-4-CHN. Proteins placed by automatic annotation (unreviewed entries).

Sub-pathway: D-glyceraldehyde 3-phosphate and glycerone phosphate from D-tagatose 6-phosphate
Step 1 of 2: tagatose-6-phosphate kinase (EC 2.7.1.144). Genes: rbsK (HMPREF0501_00698, C7XVF4)
  D-tagatofuranose 6-phosphate + ATP = D-tagatofuranose 1,6-bisphosphate + ADP + H(+) [RHEA:12420]

Pathway: D-tagatose 6-phosphate degradation (carbohydrate metabolism) in Limosilactobacillus coleohominis 101-4-CHN.
